Histidine metabolism in Magnetofaba australis IT 1
Subsystem of EMBL GEMs Magnetofaba australis IT 1, a genome-scale metabolic model of Magnetofaba australis IT 1. It holds 10 reactions and 12 genes.
The model file names no subsystems; reactions are grouped by the subsystem or pathway that their identifiers have in BiGG, VMH, KEGG or MetaCyc, so a group may be only a fragment of its pathway.

1. Phosphoribosylpyrophosphate synthetase (PRPPS), EC 2.7.6.1
   ATP + Alpha-D-Ribose 5-phosphate <=> AMP + H+ + 5-Phospho-alpha-D-ribose 1-diphosphate  (cytosol)
   Genes: WP_085442573.1

2. ATP phosphoribosyltransferase (ATPPRT), EC 2.4.2.17
   ATP + 5-Phospho-alpha-D-ribose 1-diphosphate => Diphosphate + 1-(5-Phosphoribosyl)-ATP  (cytosol)
   Genes: WP_085444556.1

3. Phosphoribosyl-ATP pyrophosphatase (PRATPP), EC 3.6.1.31
   H2O + 1-(5-Phosphoribosyl)-ATP => H+ + Diphosphate + 1-(5-Phosphoribosyl)-AMP  (cytosol)
   Genes: WP_085444529.1

4. Phosphoribosyl-AMP cyclohydrolase (PRAMPC), EC 3.5.4.19
   H2O + 1-(5-Phosphoribosyl)-AMP => 1-(5-Phosphoribosyl)-5-[(5-phosphoribosylamino)methylideneamino]imidazole-4-carboxamide  (cytosol)
   Genes: WP_085444530.1

5. 1-(5-phosphoribosyl)-5-[(5-phosphoribosylamino)methylideneamino)imidazole-4-carboxamide isomerase (PRMICI), EC 5.3.1.16
   1-(5-Phosphoribosyl)-5-[(5-phosphoribosylamino)methylideneamino]imidazole-4-carboxamide <=> 5-[(5-phospho-1-deoxyribulos-1-ylamino)methylideneamino]-1-(5-phosphoribosyl)imidazole-4-carboxamide  (cytosol)
   Genes: WP_085444532.1

6. Imidazole-glycerol-3-phosphate synthase (IG3PS), EC 4.1.3.-
   L-Glutamine + 5-[(5-phospho-1-deoxyribulos-1-ylamino)methylideneamino]-1-(5-phosphoribosyl)imidazole-4-carboxamide => 5-Amino-1-(5-Phospho-D-ribosyl)imidazole-4-carboxamide + D-erythro-1-(Imidazol-4-yl)glycerol 3-phosphate + L-Glutamate + H+  (cytosol)
   Genes: WP_085444531.1 and WP_085444534.1

7. Imidazoleglycerol-phosphate dehydratase (IGPDH), EC 4.2.1.19
   D-erythro-1-(Imidazol-4-yl)glycerol 3-phosphate => H2O + 3-(Imidazol-4-yl)-2-oxopropyl phosphate  (cytosol)
   Genes: WP_085444533.1

8. Histidinol-phosphate transaminase (HSTPT), EC 2.6.1.9
   L-Glutamate + 3-(Imidazol-4-yl)-2-oxopropyl phosphate => 2-Oxoglutarate + L-Histidinol phosphate  (cytosol)
   Genes: WP_085442629.1

9. Histidinol-phosphatase (HISTP), EC 3.1.3.15
   H2O + L-Histidinol phosphate => L-Histidinol + Phosphate  (cytosol)
   Genes: WP_085440566.1 or WP_085441589.1

10. Histidinol dehydrogenase (HISTD), EC 1.1.1.23
   H2O + L-Histidinol + 2 Nicotinamide adenine dinucleotide => 3 H+ + L-Histidine + 2 Nicotinamide adenine dinucleotide - reduced  (cytosol)
   Genes: WP_085442293.1

Genes: WP_085444556.1, WP_085442293.1, WP_085440566.1, WP_085441589.1, WP_085442629.1, WP_085444531.1, WP_085444534.1, WP_085444533.1, WP_085444530.1, WP_085444529.1, WP_085444532.1, WP_085442573.1